Pathway: Phenylalanine, tyrosine and tryptophan biosynthesis - Vibrio pomeroyi YSX02
KEGG pathway vpx00400
Organism: Vibrio pomeroyi YSX02
Derived from the reference map by orthology, which does not show that the pathway is active here.
Only part of this genome's gene assignments is listed here.
Class: Metabolism > Amino acid metabolism

Tyrosine biosynthesis, chorismate => HPP => tyrosine (module M00025, partly present):
(1) Chorismate <=> Prephenate (R01715, EC 5.4.99.5). Catalysed by chorismate mutase / prephenate dehydrogenase: tyrA (L0992_02750).
(2) Prephenate <=> 3-(4-Hydroxyphenyl)pyruvate. Prephenate + NAD+ <=> 3-(4-Hydroxyphenyl)pyruvate + CO2 + NADH + H+ (R01728, EC 1.3.1.12). Catalysed by chorismate mutase / prephenate dehydrogenase: tyrA.
(3) 3-(4-Hydroxyphenyl)pyruvate <=> L-Tyrosine. L-Tyrosine + 2-Oxoglutarate <=> 3-(4-Hydroxyphenyl)pyruvate + L-Glutamate (R00734, EC 2.6.1.9). Catalysed by histidinol-phosphate aminotransferase: hisC (L0992_05680), hisC (L0992_10200).

Further reactions:
- 2-Dehydro-3-deoxy-D-arabino-heptonate 7-phosphate => 3-Dehydroquinate. 2-Dehydro-3-deoxy-D-arabino-heptonate 7-phosphate <=> 3-Dehydroquinate + Orthophosphate (R03083, EC 4.2.3.4). Catalysed by 3-dehydroquinate synthase: aroB (L0992_14665).
- Phenylpyruvate <=> L-Phenylalanine. L-Phenylalanine + 2-Oxoglutarate <=> Phenylpyruvate + L-Glutamate (R00694, EC 2.6.1.9). Catalysed by histidinol-phosphate aminotransferase: hisC.
